Carbon fixation in photosynthetic organisms - Solimonas sp. K1W22B-7
KEGG pathway sok00710
Organism: Solimonas sp. K1W22B-7 (Prokaryotes > Bacteria > other Gammaproteobacteria > Solimonas)
Projected from a reference pathway through KEGG orthologs, so not all of it need apply to this organism.
Only part of this genome's gene assignments is listed here.
Class: Metabolism > Energy metabolism

Reductive pentose phosphate cycle (Calvin cycle) (module M00165, partly present)
1) CO2 + D-Ribulose 1,5-bisphosphate => 3-Phospho-D-glycerate. Reaction R00024.
2) 3-Phospho-D-glycerate => 3-Phospho-D-glyceroyl phosphate. ATP + 3-Phospho-D-glycerate <=> ADP + 3-Phospho-D-glyceroyl phosphate (R01512, EC 2.7.2.3). Catalysed by phosphoglycerate kinase: D0B54_20675.
3) 3-Phospho-D-glyceroyl phosphate => D-Glyceraldehyde 3-phosphate. D-Glyceraldehyde 3-phosphate + Orthophosphate + NAD+ <=> 3-Phospho-D-glyceroyl phosphate + NADH + H+ (R01061, EC 1.2.1.12). Catalysed by glyceraldehyde 3-phosphate dehydrogenase (phosphorylating): gap (D0B54_20680).
4) D-Glyceraldehyde 3-phosphate <=> Glycerone phosphate (R01015, EC 5.3.1.1). Catalysed by triosephosphate isomerase (TIM): D0B54_11090.
5) D-Glyceraldehyde 3-phosphate + Glycerone phosphate => D-Fructose 1,6-bisphosphate. Reaction R01068.
6) D-Fructose 1,6-bisphosphate => D-Fructose 6-phosphate. Reaction R00762.
7) D-Fructose 6-phosphate + D-Glyceraldehyde 3-phosphate <=> D-Erythrose 4-phosphate + D-Xylulose 5-phosphate (R01067, EC 2.2.1.1). Catalysed by transketolase: tkt (D0B54_20685).
8) D-Erythrose 4-phosphate + Glycerone phosphate => Sedoheptulose 1,7-bisphosphate. Reaction R01829.
9) From the product of step 7: D-Erythrose 4-phosphate + D-Fructose 6-phosphate => Sedoheptulose 7-phosphate + D-Glyceraldehyde 3-phosphate. Sedoheptulose 7-phosphate + D-Glyceraldehyde 3-phosphate <=> D-Erythrose 4-phosphate + D-Fructose 6-phosphate (R08575, EC 2.2.1.2). Catalysed by transaldolase: tal (D0B54_08000).
10) From the product of step 8: Sedoheptulose 1,7-bisphosphate => Sedoheptulose 7-phosphate. Reaction R01845.
11) Sedoheptulose 7-phosphate + D-Glyceraldehyde 3-phosphate <=> D-Ribose 5-phosphate + D-Xylulose 5-phosphate (R01641, EC 2.2.1.1). Catalysed by transketolase: tkt.
12) D-Ribose 5-phosphate <=> D-Ribulose 5-phosphate (R01056, EC 5.3.1.6). Catalysed by ribose 5-phosphate isomerase A: rpiA (D0B54_17225).
13) From the product of step 11: D-Xylulose 5-phosphate => D-Ribulose 5-phosphate. Reaction R01529.
14) D-Ribulose 5-phosphate => D-Ribulose 1,5-bisphosphate. Reaction R01523.

Further reactions
- Oxaloacetate => (S)-Malate. (S)-Malate + NAD+ <=> Oxaloacetate + NADH + H+ (R00342, EC 1.1.1.37). Catalysed by malate dehydrogenase: D0B54_00410.
- Oxaloacetate => Phosphoenolpyruvate. ATP + Oxaloacetate <=> ADP + Phosphoenolpyruvate + CO2 (R00341, EC 4.1.1.49). Catalysed by phosphoenolpyruvate carboxykinase (ATP): D0B54_14680.
- (S)-Malate <=> Pyruvate + CO2. (S)-Malate + NADP+ <=> Pyruvate + CO2 + NADPH + H+ (R00216, EC 1.1.1.40). Catalysed by malate dehydrogenase (oxaloacetate-decarboxylating)(NADP+): D0B54_21150.
